Aminoacyl-tRNA biosynthesis - Vibrio crassostreae
KEGG pathway vcra00970
Organism: Vibrio crassostreae (Prokaryotes > Bacteria > other Gammaproteobacteria > Vibrio)
Projected from a reference pathway through KEGG orthologs, so not all of it need apply to this organism.
Class: Genetic Information Processing > Translation

## Reactions
* L-Tyrosine => L-Tyrosyl-tRNA(Tyr). ATP + L-Tyrosine + tRNA(Tyr) <=> AMP + Diphosphate + L-Tyrosyl-tRNA(Tyr) (R02918, EC 6.1.1.1). Catalysed by tyrosyl-tRNA synthetase: IS519_13655.
* L-Alanine => L-Alanyl-tRNA. ATP + L-Alanine + tRNA(Ala) <=> AMP + Diphosphate + L-Alanyl-tRNA (R03038, EC 6.1.1.7). Catalysed by alanyl-tRNA synthetase: IS519_07350, alaS (IS519_13095).
* L-Arginine => L-Arginyl-tRNA(Arg). ATP + L-Arginine + tRNA(Arg) <=> AMP + Diphosphate + L-Arginyl-tRNA(Arg) (R03646, EC 6.1.1.19). Catalysed by arginyl-tRNA synthetase: argS (IS519_15085).
* L-Asparagine => L-Asparaginyl-tRNA(Asn). ATP + L-Asparagine + tRNA(Asn) <=> AMP + Diphosphate + L-Asparaginyl-tRNA(Asn) (R03648, EC 6.1.1.22). Catalysed by asparaginyl-tRNA synthetase: asnS (IS519_03955).
* L-Cysteine => L-Cysteinyl-tRNA(Cys). ATP + L-Cysteine + tRNA(Cys) <=> AMP + Diphosphate + L-Cysteinyl-tRNA(Cys) (R03650, EC 6.1.1.16). Catalysed by cysteinyl-tRNA synthetase: cysS (IS519_04710).
* L-Glutamine => Glutaminyl-tRNA. ATP + L-Glutamine + tRNA(Gln) <=> AMP + Diphosphate + Glutaminyl-tRNA (R03652, EC 6.1.1.18). Catalysed by glutaminyl-tRNA synthetase: glnS (IS519_14950).
* Glycine => Glycyl-tRNA(Gly). ATP + Glycine + tRNA(Gly) <=> AMP + Diphosphate + Glycyl-tRNA(Gly) (R03654, EC 6.1.1.14). Catalysed by glycyl-tRNA synthetase alpha chain: glyQ (IS519_10525); glycyl-tRNA synthetase beta chain: glyS (IS519_10520).
* L-Histidine => L-Histidyl-tRNA(His). ATP + L-Histidine + tRNA(His) <=> AMP + Diphosphate + L-Histidyl-tRNA(His) (R03655, EC 6.1.1.21). Catalysed by histidyl-tRNA synthetase: hisS (IS519_07370).
* L-Isoleucine => L-Isoleucyl-tRNA(Ile). ATP + L-Isoleucine + tRNA(Ile) <=> AMP + Diphosphate + L-Isoleucyl-tRNA(Ile) (R03656, EC 6.1.1.5). Catalysed by isoleucyl-tRNA synthetase: ileS (IS519_07730).
* L-Leucine => L-Leucyl-tRNA. ATP + L-Leucine + tRNA(Leu) <=> AMP + Diphosphate + L-Leucyl-tRNA (R03657, EC 6.1.1.4). Catalysed by leucyl-tRNA synthetase: leuS (IS519_06680).
* L-Lysine => L-Lysyl-tRNA. ATP + L-Lysine + tRNA(Lys) <=> AMP + Diphosphate + L-Lysyl-tRNA (R03658, EC 6.1.1.6). Catalysed by lysyl-tRNA synthetase, class II: lysS (IS519_07820).
* L-Methionine => L-Methionyl-tRNA. ATP + L-Methionine + tRNA(Met) <=> AMP + Diphosphate + L-Methionyl-tRNA (R03659, EC 6.1.1.10). Catalysed by methionyl-tRNA synthetase: metG (IS519_15720).
* L-Methionyl-tRNA + 10-Formyltetrahydrofolate <=> Tetrahydrofolate + N-Formylmethionyl-tRNA (R03940, EC 2.1.2.9). Catalysed by methionyl-tRNA formyltransferase: fmt (IS519_10260).
* L-Phenylalanine => L-Phenylalanyl-tRNA(Phe). ATP + L-Phenylalanine + tRNA(Phe) <=> AMP + Diphosphate + L-Phenylalanyl-tRNA(Phe) (R03660, EC 6.1.1.20). Catalysed by phenylalanyl-tRNA synthetase alpha chain: pheS (IS519_03755); phenylalanyl-tRNA synthetase beta chain: pheT (IS519_03750).
* L-Proline => L-Prolyl-tRNA(Pro). ATP + L-Proline + tRNA(Pro) <=> AMP + Diphosphate + L-Prolyl-tRNA(Pro) (R03661, EC 6.1.1.15). Catalysed by prolyl-tRNA synthetase: IS519_14375.
* L-Serine => L-Seryl-tRNA(Ser). ATP + L-Serine + tRNA(Ser) <=> AMP + Diphosphate + L-Seryl-tRNA(Ser) (R03662, EC 6.1.1.11). Catalysed by seryl-tRNA synthetase: serS (IS519_04850).
* L-Threonine => L-Threonyl-tRNA(Thr). ATP + L-Threonine + tRNA(Thr) <=> AMP + Diphosphate + L-Threonyl-tRNA(Thr) (R03663, EC 6.1.1.3). Catalysed by threonyl-tRNA synthetase: thrS (IS519_00605).
* L-Tryptophan => L-Tryptophanyl-tRNA(Trp). ATP + L-Tryptophan + tRNA(Trp) <=> AMP + Diphosphate + L-Tryptophanyl-tRNA(Trp) (R03664, EC 6.1.1.2). Catalysed by tryptophanyl-tRNA synthetase: trpS (IS519_22055), trpS (IS519_11825).
* L-Valine => L-Valyl-tRNA(Val). ATP + L-Valine + tRNA(Val) <=> AMP + Diphosphate + L-Valyl-tRNA(Val) (R03665, EC 6.1.1.9). Catalysed by valyl-tRNA synthetase: IS519_12445.
* L-Aspartate => L-Aspartyl-tRNA(Asp). tRNA(Asp) + L-Aspartate + ATP <=> L-Aspartyl-tRNA(Asp) + Diphosphate + AMP (R05577, EC 6.1.1.12). Catalysed by aspartyl-tRNA synthetase: aspS (IS519_16200).
* L-Glutamate => L-Glutamyl-tRNA(Glu). tRNA(Glu) + L-Glutamate + ATP <=> L-Glutamyl-tRNA(Glu) + Diphosphate + AMP (R05578, EC 6.1.1.17). Catalysed by glutamyl-tRNA synthetase: gltX (IS519_06425).
* L-Serine => L-Seryl-tRNA(Sec). ATP + L-Serine + tRNA(Sec) <=> AMP + Diphosphate + L-Seryl-tRNA(Sec) (R08218, EC 6.1.1.11). Catalysed by seryl-tRNA synthetase: serS.

## Other genes on the map
* IS519_07590: tRNA-Ala [K14218]
* IS519_08760: tRNA-Ala [K14218]
* IS519_10180: tRNA-Ala [K14218]
* IS519_10815: tRNA-Ala [K14218]
* IS519_11230: tRNA-Ala [K14218]
* IS519_12625: tRNA-Ala [K14218]
* IS519_24000: tRNA-Ala [K14218]
* IS519_13115: tRNA-Arg [K14219]
* IS519_13125: tRNA-Arg [K14219]
* IS519_13130: tRNA-Arg [K14219]
* IS519_13135: tRNA-Arg [K14219]
* IS519_13140: tRNA-Arg [K14219]
* IS519_13145: tRNA-Arg [K14219]
* IS519_13150: tRNA-Arg [K14219]
* IS519_15185: tRNA-Arg [K14219]
* IS519_10115: tRNA-Arg [K14219]
* IS519_12660: tRNA-Asn [K14220]
* IS519_15580: tRNA-Asn [K14220]
* IS519_12670: tRNA-Asn [K14220]
* IS519_12690: tRNA-Asn [K14220]
* IS519_07575: tRNA-Asp [K14221]
* IS519_08745: tRNA-Asp [K14221]
* IS519_10615: tRNA-Asp [K14221]
* IS519_10830: tRNA-Asp [K14221]
* IS519_11275: tRNA-Asp [K14221]
* IS519_12650: tRNA-Asp [K14221]
* IS519_21190: tRNA-Cys [K14222]
* IS519_21205: tRNA-Cys [K14222]
* IS519_21235: tRNA-Cys [K14222]
* IS519_21220: tRNA-Cys [K14222]
* IS519_00170: tRNA-Cys [K14222]
* IS519_06600: tRNA-Gln [K14223]
* IS519_06620: tRNA-Gln [K14223]
* IS519_06555: tRNA-Gln [K14223]
* IS519_06570: tRNA-Gln [K14223]
* IS519_06580: tRNA-Gln [K14223]
* IS519_06590: tRNA-Gln [K14223]
* IS519_08800: tRNA-Glu [K14224]
* IS519_10190: tRNA-Glu [K14224]
* IS519_10590: tRNA-Glu [K14224]
* IS519_11250: tRNA-Glu [K14224]
* IS519_12600: tRNA-Glu [K14224]
* IS519_24015: tRNA-Glu [K14224]
* IS519_00175: tRNA-Gly [K14225]
* IS519_11315: tRNA-Gly [K14225]
* IS519_00185: tRNA-Gly [K14225]
* IS519_09045: tRNA-Gly [K14225]
* IS519_09055: tRNA-Gly [K14225]
* IS519_09065: tRNA-Gly [K14225]
* IS519_09075: tRNA-Gly [K14225]
* IS519_09085: tRNA-Gly [K14225]
* IS519_09095: tRNA-Gly [K14225]
* IS519_09105: tRNA-Gly [K14225]
* IS519_09115: tRNA-Gly [K14225]
* IS519_09120: tRNA-Gly [K14225]
* IS519_20165: tRNA-Gly [K14225]
* IS519_20170: tRNA-Gly [K14225]
* IS519_21195: tRNA-Gly [K14225]
* IS519_21225: tRNA-Gly [K14225]
* IS519_10110: tRNA-His [K14226]
* IS519_10100: tRNA-His [K14226]
* IS519_08765: tRNA-Ile [K14227]
* IS519_10810: tRNA-Ile [K14227]
* IS519_11225: tRNA-Ile [K14227]
* IS519_12620: tRNA-Ile [K14227]
* IS519_06550: tRNA-Leu [K14228]
* IS519_00180: tRNA-Leu [K14228]
* IS519_12475: tRNA-Leu [K14228]
* IS519_13710: tRNA-Leu [K14228]
* IS519_21200: tRNA-Leu [K14228]
* IS519_06565: tRNA-Leu [K14228]
* IS519_06575: tRNA-Leu [K14228]
* IS519_06585: tRNA-Leu [K14228]
* IS519_06595: tRNA-Leu [K14228]
* IS519_06605: tRNA-Leu [K14228]
* IS519_06615: tRNA-Leu [K14228]
* IS519_06625: tRNA-Leu [K14228]
* IS519_06635: tRNA-Leu [K14228]
* IS519_21215: tRNA-Leu [K14228]
* IS519_21230: tRNA-Leu [K14228]
* IS519_10185: tRNA-Lys [K14229]
* IS519_10595: tRNA-Lys [K14229]
* IS519_11255: tRNA-Lys [K14229]
* IS519_24010: tRNA-Lys [K14229]
* IS519_09050: tRNA-Met [K14230]
* IS519_08335: tRNA-Ile [K14230]
* IS519_06545: tRNA-Met [K14230]
* IS519_09070: tRNA-Met [K14230]
* IS519_09080: tRNA-Met [K14230]
* IS519_09090: tRNA-Met [K14230]
* IS519_09100: tRNA-Met [K14230]
* IS519_09110: tRNA-Met [K14230]
* IS519_13715: tRNA-Met [K14230]
* IS519_06560: tRNA-Met [K14230]
* IS519_06610: tRNA-Met [K14230]
* IS519_06630: tRNA-Met [K14230]
* IS519_09060: tRNA-Met [K14230]
* IS519_12695: tRNA-Phe [K14231]
* IS519_12680: tRNA-Phe [K14231]
* IS519_12705: tRNA-Phe [K14231]
* IS519_10095: tRNA-Pro [K14232]
* IS519_10105: tRNA-Pro [K14232]
* IS519_06460: tRNA-Pro [K14232]
* IS519_16305: tRNA-Ser [K14233]
* IS519_15420: tRNA-Ser [K14233]
* IS519_15425: tRNA-Ser [K14233]
* IS519_23980: tRNA-Ser [K14233]
* IS519_10160: tRNA-Ser [K14233]
* IS519_13110: tRNA-Ser [K14233]
* IS519_13120: tRNA-Ser [K14233]
* IS519_12640: tRNA-Thr [K14234]
* IS519_12675: tRNA-Thr [K14234]
* IS519_11305: tRNA-Thr [K14234]
* IS519_12665: tRNA-Thr [K14234]
* IS519_12700: tRNA-Thr [K14234]
* IS519_11320: tRNA-Thr [K14234]
* IS519_07570: tRNA-Trp [K14235]
* IS519_08740: tRNA-Trp [K14235]
* IS519_10620: tRNA-Trp [K14235]
* IS519_11310: tRNA-Tyr [K14236]
* IS519_05665: tRNA-Tyr [K14236]
* IS519_05660: tRNA-Tyr [K14236]
* IS519_05670: tRNA-Tyr [K14236]
* IS519_05675: tRNA-Tyr [K14236]
* IS519_05680: tRNA-Tyr [K14236]
* IS519_05685: tRNA-Tyr [K14236]
* IS519_05690: tRNA-Tyr [K14236]
* IS519_10600: tRNA-Val [K14237]
* IS519_11260: tRNA-Val [K14237]
* IS519_23995: tRNA-Val [K14237]
* IS519_24005: tRNA-Val [K14237]
* IS519_03075: tRNA-Val [K14237]
* IS519_10175: tRNA-Val [K14237]
